Lipoprotein biosynthesis (N-acyl transfer) in Rhizobium aethiopicum

Class: Protein modification. Proteins placed by automatic annotation (unreviewed entries).

Member: apolipoprotein N-acyltransferase (EC 2.3.1.269). Genes: lnt (GGD53_003738, A0A7W6MIZ8)
  N-terminal S-1,2-diacyl-sn-glyceryl-L-cysteinyl-[lipoprotein] + a glycerophospholipid = N-acyl-S-1,2-diacyl-sn-glyceryl-L-cysteinyl-[lipoprotein] + a 2-acyl-sn-glycero-3-phospholipid + H(+) [RHEA:48228]
